A KEGG organism pathway
Organism: Chelonus insularis (Eukaryotes > Animals > Insects > Hymenoptera)
The steps and any description are KEGG's general ones. This genome's genes are matched to them by orthology.

[Genes]
* Nthl1 (118065420): endonuclease III-like protein 1 [K10773; EC 3.2.2.-, 4.2.99.18]
* 118068769: DNA-3-methyladenine glycosylase-like [K03652; EC 3.2.2.21]
* Rrp1 (118067593): DNA-(apurinic or apyrimidinic site) lyase [K10771; EC 3.1.11.2]
* PNKP (118074791): uncharacterized protein F21D5.5 [K08073; EC 3.1.3.32, 2.7.1.78]
* 118065227: high mobility group protein DSP1 isoform X1 [K10802]
* 118068222: poly [ADP-ribose] polymerase-like [K24070; EC 2.4.2.30]
* Parp1 (118069461): poly [ADP-ribose] polymerase [K24070; EC 2.4.2.30]
* 118069822: ADP-ribose glycohydrolase ARH3-like [K11687; EC 3.2.1.143]
* tam (118071369): DNA polymerase subunit gamma-1, mitochondrial [K02332; EC 2.7.7.7]
* DNApol-delta (118072750): DNA polymerase delta catalytic subunit [K02327; EC 2.7.7.7]
* DNApol-epsilon255 (118074906): DNA polymerase epsilon catalytic subunit 1 [K02324; EC 2.7.7.7]
* Chrac-14 (118071640): DNA polymerase epsilon subunit 3 [K02326; EC 2.7.7.7]
* PCNA (118068858): proliferating cell nuclear antigen [K04802]
* Gnf1 (118068108): replication factor C subunit 1 [K10754]
* 118064271: replication factor C subunit 4 isoform X1 [K10755]
* RfC4 (118068641): replication factor C subunit 2 [K10755]
* RfC38 (118073085): replication factor C subunit 3-like [K10756]
* RfC3 (118073195): replication factor C subunit 5 isoform X1 [K10756]
* Fen1 (118069308): flap endonuclease 1 [K04799; EC 3.1.-.-]
* DNAlig1 (118068693): DNA ligase 1 [K10747; EC 6.5.1.1, 6.5.1.6, 6.5.1.7]

The pathway described above: Base excision repair - Chelonus insularis
KEGG pathway cins03410
Class: Genetic Information Processing > Replication and repair
